Organism: Helicobacter fennelliae MRY12-0050. Proteins placed by automatic annotation (unreviewed entries).

Sub-pathway: CDP-diacylglycerol from sn-glycerol 3-phosphate
Step 2 of 3: 1-acylglycerol-3-phosphate O-acyltransferase (EC 2.3.1.51). Genes: HFN_0366 (T1CZ63)
  a 1-acyl-sn-glycero-3-phosphate + an acyl-CoA = a 1,2-diacyl-sn-glycero-3-phosphate + CoA [RHEA:19709]
Step 3 of 3: phosphatidate cytidylyltransferase (EC 2.7.7.41). Genes: HFN_0800 (T1D057)
  a 1,2-diacyl-sn-glycero-3-phosphate + CTP + H(+) = a CDP-1,2-diacyl-sn-glycerol + diphosphate [RHEA:16229]

Pathway: CDP-diacylglycerol biosynthesis (phospholipid metabolism) in Helicobacter fennelliae MRY12-0050.
